Organism: Chara braunii
Source: MapMan bin assignment (PLAZA 5.0)

Genes assigned to this bin (1):
- CBR_g3647

MapMan bin: Protein biosynthesis > aminoacyl-tRNA synthetase activities > tyrosine-tRNA ligase
Identifier: 17.2.21
Parent bin: Protein biosynthesis > aminoacyl-tRNA synthetase activities
